L-histidine biosynthesis in Lacicoccus qingdaonensis

Class: Amino-acid biosynthesis. Proteins placed by automatic annotation (unreviewed entries).

Sub-pathway: L-histidine from 5-phospho-alpha-D-ribose 1-diphosphate
Step 1 of 9: ATP phosphoribosyltransferase (EC 2.4.2.17). Genes: hisG (SAMN05216216_12327, A0A1G9HH04)
  1-(5-phospho-beta-D-ribosyl)-ATP + diphosphate = 5-phospho-alpha-D-ribose 1-diphosphate + ATP [RHEA:18473]
Step 3 of 9: phosphoribosyl-AMP cyclohydrolase (EC 3.5.4.19); phosphoribosyl-ATP diphosphatase (EC 3.6.1.31). Genes: hisI (SAMN05216216_12334, A0A1G9HIH7)
  1-(5-phospho-beta-D-ribosyl)-5'-AMP + H2O = 1-(5-phospho-beta-D-ribosyl)-5-[(5-phospho-beta-D-ribosylamino)methylideneamino]imidazole-4-carboxamide [RHEA:20049]
  1-(5-phospho-beta-D-ribosyl)-ATP + H2O = 1-(5-phospho-beta-D-ribosyl)-5'-AMP + diphosphate + H(+) [RHEA:22828]
Step 4 of 9: 1-(5-phosphoribosyl)-5-[(5-phosphoribosylamino)methylideneamino]imidazole-4-carboxamide isomerase (EC 5.3.1.16). Genes: hisA (SAMN05216216_12332, A0A1G9HGY2)
  1-(5-phospho-beta-D-ribosyl)-5-[(5-phospho-beta-D-ribosylamino)methylideneamino]imidazole-4-carboxamide = 5-[(5-phospho-1-deoxy-D-ribulos-1-ylimino)methylamino]-1-(5-phospho-beta-D-ribosyl)imidazole-4-carboxamide [RHEA:15469]
Step 5 of 9: imidazole glycerol-phosphate synthase (EC 4.3.2.10). Genes: hisF (SAMN05216216_12333, A0A1G9HHF9)
  5-[(5-phospho-1-deoxy-D-ribulos-1-ylimino)methylamino]-1-(5-phospho-beta-D-ribosyl)imidazole-4-carboxamide + L-glutamine = D-erythro-1-(imidazol-4-yl)glycerol 3-phosphate + 5-amino-1-(5-phospho-beta-D-ribosyl)imidazole-4-carboxamide + L-glutamate + H(+) [RHEA:24793]
Step 5 of 9: imidazole glycerol-phosphate synthase (EC 4.3.2.10); glutaminase (EC 3.5.1.2). Genes: hisH (SAMN05216216_12331, A0A1G9HGV2)
  5-[(5-phospho-1-deoxy-D-ribulos-1-ylimino)methylamino]-1-(5-phospho-beta-D-ribosyl)imidazole-4-carboxamide + L-glutamine = D-erythro-1-(imidazol-4-yl)glycerol 3-phosphate + 5-amino-1-(5-phospho-beta-D-ribosyl)imidazole-4-carboxamide + L-glutamate + H(+) [RHEA:24793]
  L-glutamine + H2O = L-glutamate + NH4(+) [RHEA:15889]
Step 6 of 9: imidazoleglycerol-phosphate dehydratase (EC 4.2.1.19). Genes: hisB (SAMN05216216_12330, A0A1G9HH65)
  D-erythro-1-(imidazol-4-yl)glycerol 3-phosphate = 3-(imidazol-4-yl)-2-oxopropyl phosphate + H2O [RHEA:11040]
